Fatty acid biosynthesis in Taphrina deformans PYCC 5710

Class: Lipid metabolism. Proteins placed by automatic annotation (unreviewed entries).

Member: very-long-chain (3R)-3-hydroxyacyl-CoA dehydratase (EC 4.2.1.134). Genes: TAPDE_000719 (R4X7H4)
  a very-long-chain (3R)-3-hydroxyacyl-CoA = a very-long-chain (2E)-enoyl-CoA + H2O [RHEA:45812]
Member: very-long-chain 3-oxoacyl-CoA reductase (EC 1.1.1.330). Genes: TAPDE_004524 (R4XER2)
  a very-long-chain (3R)-3-hydroxyacyl-CoA + NADP(+) = a very-long-chain 3-oxoacyl-CoA + NADPH + H(+) [RHEA:48680]
